Organism: Nicotiana tabacum
Source: PlantRegMap (part 1 of 2)

Genes with the motif in their promoter (2491):
LOC107758935, LOC107758937, LOC107758987, LOC107759007, LOC107759036, LOC107759086, LOC107759097, LOC107759154, LOC107759195, LOC107759199, LOC107759258, LOC107759279, LOC107759280, LOC107759281, LOC107759286, LOC107759306, LOC107759318, LOC107759335, LOC107759364, LOC107759369, LOC107759388, LOC107759401, LOC107759414, LOC107759443, LOC107759462,
LOC107759469, LOC107759501, LOC107759529, LOC107759575, LOC107759627, LOC107759630, LOC107759667, LOC107759681, LOC107759698, LOC107759723, LOC107759750, LOC107759761, LOC107759781, LOC107759828, LOC107759843, LOC107759858, LOC107759871, LOC107759889, LOC107759954, LOC107759974, LOC107759976, LOC107760003, LOC107760066, LOC107760086, LOC107760123,
LOC107760226, LOC107760251, LOC107760267, LOC107760276, LOC107760278, LOC107760294, LOC107760301, LOC107760358, LOC107760407, LOC107760434, LOC107760446, LOC107760504, LOC107760518, LOC107760559, LOC107760624, LOC107760724, LOC107760751, LOC107760780, LOC107760827, LOC107760854, LOC107760866, LOC107760936, LOC107760949, LOC107760952, LOC107761110,
LOC107761121, LOC107761126, LOC107761164, LOC107761172, LOC107761187, LOC107761234, LOC107761272, LOC107761295, LOC107761304, LOC107761349, LOC107761361, LOC107761389, LOC107761405, LOC107761438, LOC107761456, LOC107761467, LOC107761565, LOC107761570, LOC107761579, LOC107761626, LOC107761640, LOC107761658, LOC107761684, LOC107761712, LOC107761717,
LOC107761735, LOC107761765, LOC107761783, LOC107761847, LOC107761863, LOC107761882, LOC107761887, LOC107761893, LOC107762024, LOC107762094, LOC107762146, LOC107762206, LOC107762241, LOC107762256, LOC107762257, LOC107762300, LOC107762320, LOC107762350, LOC107762394, LOC107762493, LOC107762496, LOC107762511, LOC107762597, LOC107762626, LOC107762641,
LOC107762642, LOC107762709, LOC107762718, LOC107762840, LOC107762870, LOC107762986, LOC107763042, LOC107763052, LOC107763108, LOC107763167, LOC107763192, LOC107763213, LOC107763219, LOC107763238, LOC107763349, LOC107763387, LOC107763396, LOC107763457, LOC107763464, LOC107763555, LOC107763581, LOC107763606, LOC107763620, LOC107763678, LOC107763686,
LOC107763720, LOC107763740, LOC107763753, LOC107763755, LOC107763769, LOC107763785, LOC107763814, LOC107763843, LOC107763847, LOC107763856, LOC107763859, LOC107763864, LOC107763880, LOC107763911, LOC107763932, LOC107763945, LOC107763950, LOC107764076, LOC107764083, LOC107764101, LOC107764108, LOC107764131, LOC107764164, LOC107764181, LOC107764189,
LOC107764227, LOC107764230, LOC107764276, LOC107764289, LOC107764294, LOC107764319, LOC107764320, LOC107764417, LOC107764444, LOC107764491, LOC107764502, LOC107764530, LOC107764535, LOC107764569, LOC107764596, LOC107764678, LOC107764703, LOC107764708, LOC107764725, LOC107764765, LOC107764779, LOC107764786, LOC107764802, LOC107764815, LOC107764936,
LOC107765033, LOC107765047, LOC107765056, LOC107765057, LOC107765080, LOC107765088, LOC107765103, LOC107765115, LOC107765188, LOC107765227, LOC107765242, LOC107765297, LOC107765307, LOC107765317, LOC107765359, LOC107765374, LOC107765433, LOC107765450, LOC107765488, LOC107765535, LOC107765539, LOC107765580, LOC107765622, LOC107765639, LOC107765647,
LOC107765669, LOC107765688, LOC107765699, LOC107765789, LOC107765810, LOC107765815, LOC107765859, LOC107765884, LOC107765919, LOC107765922, LOC107765940, LOC107765981, LOC107765984, LOC107766092, LOC107766116, LOC107766195, LOC107766203, LOC107766223, LOC107766240, LOC107766252, LOC107766273, LOC107766354, LOC107766371, LOC107766398, LOC107766448,
LOC107766486, LOC107766501, LOC107766518, LOC107766523, LOC107766547, LOC107766596, LOC107766609, LOC107766618, LOC107766648, LOC107766666, LOC107766671, LOC107766700, LOC107766714, LOC107766737, LOC107766738, LOC107766765, LOC107766766, LOC107766779, LOC107766801, LOC107766804, LOC107766835, LOC107766869, LOC107766892, LOC107766905, LOC107766909,
LOC107766911, LOC107766914, LOC107766938, LOC107766955, LOC107766960, LOC107766978, LOC107767076, LOC107767178, LOC107767182, LOC107767215, LOC107767222, LOC107767234, LOC107767287, LOC107767353, LOC107767384, LOC107767394, LOC107767515, LOC107767574, LOC107767651, LOC107767674, LOC107767687, LOC107767707, LOC107767712, LOC107767713, LOC107767753,
LOC107767767, LOC107767809, LOC107767818, LOC107767822, LOC107767852, LOC107767883, LOC107767887, LOC107767917, LOC107767931, LOC107767966, LOC107767992, LOC107768023, LOC107768052, LOC107768054, LOC107768119, LOC107768234, LOC107768236, LOC107768256, LOC107768257, LOC107768280, LOC107768282, LOC107768300, LOC107768340, LOC107768388, LOC107768395,
LOC107768407, LOC107768410, LOC107768411, LOC107768423, LOC107768466, LOC107768489, LOC107768496, LOC107768516, LOC107768539, LOC107768553, LOC107768570, LOC107768653, LOC107768658, LOC107768660, LOC107768671, LOC107768707, LOC107768714, LOC107768728, LOC107768768, LOC107768783, LOC107768792, LOC107768794, LOC107768802, LOC107768923, LOC107768926,
LOC107768935, LOC107768947, LOC107768957, LOC107768970, LOC107769037, LOC107769110, LOC107769143, LOC107769163, LOC107769169, LOC107769191, LOC107769196, LOC107769218, LOC107769295, LOC107769337, LOC107769446, LOC107769545, LOC107769612, LOC107769680, LOC107769741, LOC107769743, LOC107769825, LOC107769850, LOC107769876, LOC107769924, LOC107769946,
LOC107769953, LOC107769964, LOC107770013, LOC107770081, LOC107770096, LOC107770097, LOC107770129, LOC107770150, LOC107770183, LOC107770187, LOC107770237, LOC107770260, LOC107770291, LOC107770307, LOC107770346, LOC107770364, LOC107770444, LOC107770482, LOC107770485, LOC107770496, LOC107770525, LOC107770541, LOC107770596, LOC107770603, LOC107770614,
LOC107770650, LOC107770666, LOC107770683, LOC107770716, LOC107770750, LOC107770770, LOC107770796, LOC107770803, LOC107770812, LOC107770816, LOC107770829, LOC107770831, LOC107770855, LOC107770917, LOC107770936, LOC107770938, LOC107771023, LOC107771031, LOC107771037, LOC107771079, LOC107771104, LOC107771106, LOC107771120, LOC107771143, LOC107771160,
LOC107771167, LOC107771185, LOC107771251, LOC107771255, LOC107771270, LOC107771323, LOC107771397, LOC107771409, LOC107771468, LOC107771471, LOC107771511, LOC107771515, LOC107771525, LOC107771537, LOC107771554, LOC107771584, LOC107771701, LOC107771721, LOC107771769, LOC107771775, LOC107771829, LOC107771860, LOC107771886, LOC107771889, LOC107771904,
LOC107771926, LOC107772012, LOC107772015, LOC107772033, LOC107772091, LOC107772110, LOC107772128, LOC107772175, LOC107772178, LOC107772206, LOC107772226, LOC107772328, LOC107772351, LOC107772372, LOC107772406, LOC107772553, LOC107772583, LOC107772765, LOC107772791, LOC107772802, LOC107772804, LOC107772821, LOC107772840, LOC107772864, LOC107772888,
LOC107772894, LOC107772978, LOC107773004, LOC107773008, LOC107773100, LOC107773149, LOC107773225, LOC107773402, LOC107773411, LOC107773437, LOC107773462, LOC107773600, LOC107773609, LOC107773656, LOC107773683, LOC107773685, LOC107773723, LOC107773802, LOC107773878, LOC107773927, LOC107773972, LOC107774002, LOC107774020, LOC107774040, LOC107774081,
LOC107774101, LOC107774134, LOC107774198, LOC107774206, LOC107774304, LOC107774328, LOC107774343, LOC107774351, LOC107774406, LOC107774449, LOC107774476, LOC107774478, LOC107774503, LOC107774514, LOC107774592, LOC107774616, LOC107774654, LOC107774682, LOC107774688, LOC107774695, LOC107774704, LOC107774742, LOC107774764, LOC107774784, LOC107774806,
LOC107774885, LOC107774902, LOC107774917, LOC107774943, LOC107774949, LOC107774960, LOC107774969, LOC107775003, LOC107775010, LOC107775073, LOC107775086, LOC107775122, LOC107775133, LOC107775151, LOC107775173, LOC107775177, LOC107775180, LOC107775210, LOC107775223, LOC107775283, LOC107775367, LOC107775374, LOC107775429, LOC107775481, LOC107775602,
LOC107775634, LOC107775666, LOC107775689, LOC107775698, LOC107775721, LOC107775781, LOC107775799, LOC107775814, LOC107775849, LOC107775887, LOC107775927, LOC107775966, LOC107775980, LOC107776008, LOC107776011, LOC107776012, LOC107776013, LOC107776038, LOC107776077, LOC107776189, LOC107776195, LOC107776204, LOC107776245, LOC107776251, LOC107776258,
LOC107776272, LOC107776316, LOC107776423, LOC107776466, LOC107776484, LOC107776518, LOC107776550, LOC107776567, LOC107776594, LOC107776643, LOC107776646, LOC107776690, LOC107776732, LOC107776747, LOC107776779, LOC107776797, LOC107776835, LOC107776849, LOC107776850, LOC107776858, LOC107776940, LOC107776954, LOC107777007, LOC107777012, LOC107777045,
LOC107777084, LOC107777240, LOC107777268, LOC107777275, LOC107777284, LOC107777292, LOC107777320, LOC107777322, LOC107777369, LOC107777399, LOC107777410, LOC107777441, LOC107777467, LOC107777512, LOC107777593, LOC107777665, LOC107777701, LOC107777719, LOC107777727, LOC107777759, LOC107777849, LOC107777887, LOC107777946, LOC107777976, LOC107778002,
LOC107778010, LOC107778057, LOC107778079, LOC107778121, LOC107778238, LOC107778299, LOC107778307, LOC107778344, LOC107778354, LOC107778372, LOC107778462, LOC107778478, LOC107778487, LOC107778512, LOC107778516, LOC107778536, LOC107778545, LOC107778551, LOC107778609, LOC107778612, LOC107778621, LOC107778656, LOC107778657, LOC107778691, LOC107778693,
LOC107778719, LOC107778724, LOC107778755, LOC107778798, LOC107778857, LOC107778870, LOC107778891, LOC107778915, LOC107778925, LOC107778949, LOC107779000, LOC107779001, LOC107779007, LOC107779012, LOC107779095, LOC107779111, LOC107779133, LOC107779152, LOC107779164, LOC107779221, LOC107779233, LOC107779279, LOC107779288, LOC107779314, LOC107779316,
LOC107779402, LOC107779470, LOC107779479, LOC107779500, LOC107779504, LOC107779546, LOC107779550, LOC107779552, LOC107779578, LOC107779594, LOC107779642, LOC107779688, LOC107779689, LOC107779865, LOC107779872, LOC107779877, LOC107779937, LOC107779951, LOC107780018, LOC107780024, LOC107780043, LOC107780047, LOC107780062, LOC107780072, LOC107780077,
LOC107780080, LOC107780095, LOC107780106, LOC107780132, LOC107780188, LOC107780190, LOC107780269, LOC107780308, LOC107780317, LOC107780484, LOC107780486, LOC107780512, LOC107780524, LOC107780552, LOC107780561, LOC107780571, LOC107780574, LOC107780600, LOC107780723, LOC107780741, LOC107780751, LOC107780754, LOC107780790, LOC107780796, LOC107780812,
LOC107780818, LOC107780873, LOC107780935, LOC107781010, LOC107781083, LOC107781095, LOC107781112, LOC107781165, LOC107781177, LOC107781191, LOC107781195, LOC107781197, LOC107781210, LOC107781232, LOC107781245, LOC107781247, LOC107781266, LOC107781268, LOC107781275, LOC107781293, LOC107781301, LOC107781309, LOC107781311, LOC107781332, LOC107781340,
LOC107781349, LOC107781369, LOC107781403, LOC107781406, LOC107781412, LOC107781415, LOC107781432, LOC107781447, LOC107781472, LOC107781475, LOC107781485, LOC107781499, LOC107781508, LOC107781521, LOC107781532, LOC107781559, LOC107781573, LOC107781585, LOC107781604, LOC107781654, LOC107781685, LOC107781810, LOC107781858, LOC107781938, LOC107781962,
LOC107782074, LOC107782077, LOC107782134, LOC107782190, LOC107782233, LOC107782247, LOC107782251, LOC107782260, LOC107782318, LOC107782403, LOC107782431, LOC107782494, LOC107782500, LOC107782587, LOC107782613, LOC107782621, LOC107782709, LOC107782731, LOC107782773, LOC107782833, LOC107782849, LOC107782853, LOC107782860, LOC107782862, LOC107782891,
LOC107782921, LOC107782930, LOC107782987, LOC107783010, LOC107783041, LOC107783076, LOC107783169, LOC107783237, LOC107783244, LOC107783255, LOC107783266, LOC107783275, LOC107783335, LOC107783337, LOC107783400, LOC107783441, LOC107783443, LOC107783448, LOC107783486, LOC107783502, LOC107783523, LOC107783542, LOC107783570, LOC107783581, LOC107783614,
LOC107783639, LOC107783681, LOC107783686, LOC107783738, LOC107783784, LOC107783811, LOC107783852, LOC107783883, LOC107783892, LOC107783935, LOC107783945, LOC107783957, LOC107783992, LOC107783993, LOC107783995, LOC107784017, LOC107784025, LOC107784057, LOC107784082, LOC107784092, LOC107784123, LOC107784130, LOC107784159, LOC107784173, LOC107784199,
LOC107784204, LOC107784258, LOC107784267, LOC107784291, LOC107784358, LOC107784398, LOC107784458, LOC107784480, LOC107784482, LOC107784584, LOC107784593, LOC107784618, LOC107784633, LOC107784658, LOC107784714, LOC107784751, LOC107784838, LOC107784891, LOC107784901, LOC107784921, LOC107784927, LOC107785060, LOC107785066, LOC107785125, LOC107785131,
LOC107785133, LOC107785204, LOC107785228, LOC107785358, LOC107785361, LOC107785427, LOC107785493, LOC107785500, LOC107785502, LOC107785505, LOC107785548, LOC107785555, LOC107785560, LOC107785596, LOC107785629, LOC107785667, LOC107785670, LOC107785716, LOC107785737, LOC107785741, LOC107785786, LOC107785798, LOC107785849, LOC107785942, LOC107785955,
LOC107785995, LOC107786067, LOC107786120, LOC107786150, LOC107786160, LOC107786175, LOC107786191, LOC107786226, LOC107786240, LOC107786266, LOC107786291, LOC107786295, LOC107786341, LOC107786426, LOC107786454, LOC107786525, LOC107786636, LOC107786673, LOC107786685, LOC107786702, LOC107786755, LOC107786799, LOC107786840, LOC107786849, LOC107786943,
LOC107786947, LOC107786948, LOC107786957, LOC107786966, LOC107787013, LOC107787066, LOC107787072, LOC107787081, LOC107787117, LOC107787119, LOC107787131, LOC107787151, LOC107787194, LOC107787210, LOC107787272, LOC107787276, LOC107787341, LOC107787359, LOC107787365, LOC107787371, LOC107787421, LOC107787479, LOC107787487, LOC107787488, LOC107787495,
LOC107787500, LOC107787555, LOC107787647, LOC107787714, LOC107787771, LOC107787845, LOC107787956, LOC107787979, LOC107787986, LOC107788031, LOC107788064, LOC107788088, LOC107788126, LOC107788138, LOC107788142, LOC107788154, LOC107788231, LOC107788236, LOC107788253, LOC107788285, LOC107788318, LOC107788329, LOC107788336, LOC107788353, LOC107788413,
LOC107788457, LOC107788502, LOC107788508, LOC107788517, LOC107788582, LOC107788604, LOC107788687, LOC107788718, LOC107788734, LOC107788761, LOC107788772, LOC107788821, LOC107788840, LOC107788893, LOC107788896, LOC107788972, LOC107789049, LOC107789051, LOC107789098, LOC107789108, LOC107789112, LOC107789121, LOC107789136, LOC107789142, LOC107789151,
LOC107789153, LOC107789311, LOC107789352, LOC107789398, LOC107789407, LOC107789596, LOC107789696, LOC107789805, LOC107789837, LOC107789859, LOC107789860, LOC107789959, LOC107790002, LOC107790051, LOC107790061, LOC107790106, LOC107790154, LOC107790155, LOC107790205, LOC107790232, LOC107790312, LOC107790318, LOC107790336, LOC107790367, LOC107790373,
LOC107790375, LOC107790397, LOC107790404, LOC107790408, LOC107790414, LOC107790433, LOC107790556, LOC107790606, LOC107790671, LOC107790674, LOC107790747, LOC107790831, LOC107790901, LOC107790931, LOC107790946, LOC107790975, LOC107790978, LOC107791028, LOC107791029, LOC107791108, LOC107791115, LOC107791120, LOC107791132, LOC107791146, LOC107791166,
LOC107791175, LOC107791198, LOC107791210, LOC107791217, LOC107791265, LOC107791339, LOC107791447, LOC107791457, LOC107791467, LOC107791501, LOC107791524, LOC107791545, LOC107791558, LOC107791562, LOC107791571, LOC107791592, LOC107791594, LOC107791640, LOC107791658, LOC107791664, LOC107791713, LOC107791759, LOC107791770, LOC107791777, LOC107791804,
LOC107791881, LOC107791931, LOC107791961, LOC107792024, LOC107792034, LOC107792051, LOC107792058, LOC107792108, LOC107792120, LOC107792129, LOC107792155, LOC107792190, LOC107792204, LOC107792223, LOC107792300, LOC107792375, LOC107792376, LOC107792417, LOC107792443, LOC107792463, LOC107792468, LOC107792500, LOC107792541, LOC107792567, LOC107792568,
LOC107792613, LOC107792680, LOC107792697, LOC107792725, LOC107792751, LOC107792774, LOC107792781, LOC107792826, LOC107792834, LOC107792848, LOC107792855, LOC107792893, LOC107792910, LOC107792985, LOC107793019, LOC107793023, LOC107793031, LOC107793032, LOC107793078, LOC107793100, LOC107793114, LOC107793119, LOC107793166, LOC107793193, LOC107793201,
LOC107793299, LOC107793311, LOC107793320, LOC107793375, LOC107793408, LOC107793452, LOC107793480, LOC107793511, LOC107793517, LOC107793538, LOC107793583, LOC107793587, LOC107793593, LOC107793605, LOC107793624, LOC107793664, LOC107793690, LOC107793702, LOC107793754, LOC107793842, LOC107793849, LOC107793850, LOC107793868, LOC107793870, LOC107793927,
LOC107793967, LOC107794023, LOC107794052, LOC107794193, LOC107794194, LOC107794214, LOC107794251, LOC107794258, LOC107794264, LOC107794293, LOC107794294, LOC107794302, LOC107794362, LOC107794385, LOC107794399, LOC107794474, LOC107794495, LOC107794528, LOC107794625, LOC107794662, LOC107794710, LOC107794723, LOC107794766, LOC107794768, LOC107794816,
LOC107794854, LOC107794874, LOC107794910, LOC107794912, LOC107794936, LOC107795119, LOC107795120, LOC107795169, LOC107795227, LOC107795307, LOC107795314, LOC107795351, LOC107795378, LOC107795417, LOC107795453, LOC107795500, LOC107795512, LOC107795533, LOC107795599, LOC107795619, LOC107795626, LOC107795637, LOC107795652, LOC107795656, LOC107795665,
LOC107795694, LOC107795710, LOC107795724, LOC107795769, LOC107795775, LOC107795790, LOC107795814, LOC107795822, LOC107795826, LOC107795853, LOC107795861, LOC107795898, LOC107795938, LOC107795978, LOC107795983, LOC107796038, LOC107796085, LOC107796113, LOC107796149, LOC107796194, LOC107796203, LOC107796303, LOC107796309, LOC107796358, LOC107796397,
LOC107796431, LOC107796466, LOC107796512, LOC107796570, LOC107796585, LOC107796615, LOC107796637, LOC107796647, LOC107796704, LOC107796717, LOC107796736, LOC107796795, LOC107796810, LOC107796874, LOC107796893, LOC107796960, LOC107797017, LOC107797049, LOC107797141, LOC107797157, LOC107797187, LOC107797209, LOC107797299, LOC107797397, LOC107797451

Regulon: LOC107796720 targets
